Coenzyme F0 biosynthesis in Natrinema limicola JCM 13563

Class: Cofactor biosynthesis. Proteins placed by automatic annotation (unreviewed entries).

Member: 7,8-didemethyl-8-hydroxy-5-deazariboflavin synthase (EC 4.3.1.32). Genes: cofG (C476_02077, M0CTH8)
  5-amino-5-(4-hydroxybenzyl)-6-(D-ribitylimino)-5,6-dihydrouracil + S-adenosyl-L-methionine = 7,8-didemethyl-8-hydroxy-5-deazariboflavin + 5'-deoxyadenosine + L-methionine + NH4(+) + H(+) [RHEA:55204]
